L-arginine biosynthesis in Massilia psychrophila

Class: Amino-acid biosynthesis. Proteins placed by automatic annotation (unreviewed entries).

Sub-pathway: N(2)-acetyl-L-ornithine from L-glutamate
Step 1 of 4: amino-acid N-acetyltransferase (EC 2.3.1.1). Genes: argA (CR103_14420, A0A2G8SZF2)
  L-glutamate + acetyl-CoA = N-acetyl-L-glutamate + CoA + H(+) [RHEA:24292]
Step 1 of 4: amino-acid N-acetyltransferase (EC 2.3.1.1); glutamate N-acetyltransferase (EC 2.3.1.35). Genes: argJ (CR103_02780, A0A2G8T5X9)
  L-glutamate + acetyl-CoA = N-acetyl-L-glutamate + CoA + H(+) [RHEA:24292]
  N(2)-acetyl-L-ornithine + L-glutamate = N-acetyl-L-glutamate + L-ornithine [RHEA:15349]
Step 2 of 4: acetylglutamate kinase (EC 2.7.2.8). Genes: argB (CR103_10325, A0A2G8T1P8)
  N-acetyl-L-glutamate + ATP = N-acetyl-L-glutamyl 5-phosphate + ADP [RHEA:14629]
Step 3 of 4: N-acetyl-gamma-glutamyl-phosphate reductase (EC 1.2.1.38). Genes: argC (CR103_09165, A0A2G8T221)
  N-acetyl-L-glutamate 5-semialdehyde + phosphate + NADP(+) = N-acetyl-L-glutamyl 5-phosphate + NADPH + H(+) [RHEA:21588]
Step 4 of 4: acetylornithine transaminase (EC 2.6.1.11). Genes: argD (CR103_00165, A0A2G8T676)
  N(2)-acetyl-L-ornithine + 2-oxoglutarate = N-acetyl-L-glutamate 5-semialdehyde + L-glutamate [RHEA:18049]

Sub-pathway: carbamoyl phosphate from bicarbonate
Step 1 of 1: carbamoyl-phosphate synthase (glutamine-hydrolyzing) (EC 6.3.5.5). Genes: carA (CR103_04800, A0A2G8T4R6)
  hydrogencarbonate + L-glutamine + 2 ATP + H2O = carbamoyl phosphate + L-glutamate + 2 ADP + phosphate + 2 H(+) [RHEA:18633]
  L-glutamine + H2O = L-glutamate + NH4(+) [RHEA:15889]
Step 1 of 1: carbamoyl-phosphate synthase (glutamine-hydrolyzing) (EC 6.3.5.5); carbamoyl-phosphate synthase (ammonia) (EC 6.3.4.16). Genes: carB (CR103_04805, A0A2G8T4T3)
  hydrogencarbonate + L-glutamine + 2 ATP + H2O = carbamoyl phosphate + L-glutamate + 2 ADP + phosphate + 2 H(+) [RHEA:18633]
  hydrogencarbonate + NH4(+) + 2 ATP = carbamoyl phosphate + 2 ADP + phosphate + 2 H(+) [RHEA:18029]

Sub-pathway: L-arginine from L-ornithine and carbamoyl phosphate
Step 1 of 3: ornithine carbamoyltransferase (EC 2.1.3.3). Genes: argF (CR103_04015, A0A2G8T5C4)
  carbamoyl phosphate + L-ornithine = L-citrulline + phosphate + H(+) [RHEA:19513]
Step 2 of 3: argininosuccinate synthase (EC 6.3.4.5). Genes: argG (CR103_04010, A0A2G8T5J4)
  L-citrulline + L-aspartate + ATP = 2-(N(omega)-L-arginino)succinate + AMP + diphosphate + H(+) [RHEA:10932]
Step 3 of 3: argininosuccinate lyase (EC 4.3.2.1). Genes: argH (CR103_01465, A0A2G8T6P9)
  2-(N(omega)-L-arginino)succinate = fumarate + L-arginine [RHEA:24020]
